Organism: Caulobacter vibrioides CB15. Proteins placed by automatic annotation (unreviewed entries).

Sub-pathway: FMN from riboflavin (ATP route)
Step 1 of 1: riboflavin kinase (EC 2.7.1.26); FAD synthase (EC 2.7.7.2). Genes: CC_0703 (Q9AAA3)
  riboflavin + ATP = FMN + ADP + H(+) [RHEA:14357]
  FMN + ATP + H(+) = FAD + diphosphate [RHEA:17237]

Pathway: FMN biosynthesis (cofactor biosynthesis) in Caulobacter vibrioides CB15.
